Mismatch repair - Candidatus Phytoplasma solani
KEGG pathway psol03430
Organism: Candidatus Phytoplasma solani (Prokaryotes > Bacteria > Mycoplasmatota > Phytoplasma)
Projected from a reference pathway through KEGG orthologs, so not all of it need apply to this organism.
Only part of this genome's gene assignments is listed here.
Class: Genetic Information Processing > Replication and repair

DNA mismatch repair (MMR) is a highly conserved biological pathway that plays a key role in maintaining genomic stability. MMR corrects DNA mismatches generated during DNA replication, thereby preventing mutations from becoming permanent in dividing cells. MMR also suppresses homologous recombination and was recently shown to play a role in DNA damage signaling. Defects in MMR are associated with genome-wide instability, predisposition to certain types of cancer including HNPCC, resistance to certain chemotherapeutic agents, and abnormalities in meiosis and sterility in mammalian systems. The Escherichia coli MMR pathway has been extensively studied and is well characterized. In E. coli, the mismatch-activated MutS-MutL-ATP complex licenses MutH to incise the nearest unmethylated GATC sequence. UvrD and an exonuclease generate a gap. This gap is filled by pol III and DNA ligase. The GATC sites are then methylated by Dam. Several human MMR proteins have been identified based on their homology to E. coli MMR proteins. These include human homologs of MutS and MutL. Although E. coli MutS and MutL proteins are homodimers, human MutS and MutL homologs are heterodimers. The role of hemimethylated dGATC sites as a signal for strand discrimination is not conserved from E. coli to human. Human MMR is presumed to be nick-directed in vivo, and is thought to discriminate daughter and template strands using a strand-specific nick.

Genes
lig (S284_03270): DNA ligase (NAD+) [K01972; EC 6.5.1.2]
polC1 (S284_00270): DNA polymerase III subunit alpha [K02337; EC 2.7.7.7]
dnaN (S284_04140): DNA polymerase III subunit beta [K02338; EC 2.7.7.7]
holA (S284_02710): DNA polymerase III subunit delta [K02340; EC 2.7.7.7]
holB (S284_02420): DNA polymerase III subunit delta' [K02341; EC 2.7.7.7]
dnaX (S284_02880): DNA polymerase III subunit gamma/tau [K02343; EC 2.7.7.7]
ssb1 (S284_01100): single-strand DNA-binding protein [K03111]
ssb2 (S284_02770): single-strand DNA-binding protein [K03111]
S284_00860: predicted UvrD-like helicase [K03657; EC 5.6.2.4]
polC2 (S284_00770): DNA polymerase III subunit alpha, Gram-positive type [K03763; EC 2.7.7.7]
S284_01740: DNA adenine methylase [K06223; EC 2.1.1.72]
